Chorismate biosynthesis in Herminiimonas arsenicoxydans

Class: Metabolic intermediate biosynthesis. Proteins placed by automatic annotation (unreviewed entries).

Sub-pathway: chorismate from D-erythrose 4-phosphate and phosphoenolpyruvate
Step 1 of 7: 3-deoxy-7-phosphoheptulonate synthase (EC 2.5.1.54). Genes: aroG (HEAR0863, A4G3G3)
  D-erythrose 4-phosphate + phosphoenolpyruvate + H2O = 7-phospho-2-dehydro-3-deoxy-D-arabino-heptonate + phosphate [RHEA:14717]
Step 2 of 7: 3-dehydroquinate synthase (EC 4.2.3.4); shikimate kinase (EC 2.7.1.71). Genes: aroBK (HEAR3120, A4G9P2)
  7-phospho-2-dehydro-3-deoxy-D-arabino-heptonate = 3-dehydroquinate + phosphate [RHEA:21968]
  shikimate + ATP = 3-phosphoshikimate + ADP + H(+) [RHEA:13121]
